Platelet activation - Capra hircus (goat)
KEGG pathway chx04611
Organism: Capra hircus (goat) (Eukaryotes > Animals > Mammals > Artiodactyla)
Derived from the reference map by orthology, which does not show that the pathway is active here.
Class: Organismal Systems > Immune system

Platelets play a key and beneficial role for primary hemostasis on the disruption of the integrity of vessel wall. Platelet adhesion and activation at sites of vascular wall injury is initiated by adhesion to adhesive macromolecules, such as collagen and von Willebrand factor (vWF), or by soluble platelet agonists, such as ADP, thrombin, and thromboxane A2. Different receptors are stimulated by various agonists, almost converging in increasing intracellular Ca2+ concentration that stimulate platelet shape change and granule secretion and ultimately induce the "inside-out" signaling process leading to activation of the ligand-binding function of integrin alpha IIb beta 3. Binding of alpha IIb beta 3 to its ligands, mainly fibrinogen, mediates platelet adhesion and aggregation and triggers "outside-in" signaling, resulting in platelet spreading, additional granule secretion, stabilization of platelet adhesion and aggregation, and clot retraction.

Interactions and regulation (reference wiring, genes placed by orthology)
Key: -> activation, -| inhibition, => induced expression, =| repressed expression, --- binding, -+- dissociation, ..> indirect effect, -/- lost interaction, ... state change.
Thromboxane A2 -> TBXA2R
TBXA2R -> GNA13; 102189950 [GNAQ]
GNA13 -> ARHGEF1/ARHGEF12
ARHGEF1/ARHGEF12 -> RHOA
RHOA -> ROCK1/ROCK2
ROCK1/ROCK2 -> PPP1CB group (PPP1CB, PPP1CC, PPP1CA, PPP1R12A) (phosphorylation)
PPP1CB group -> 102174891 [MYL12]/102175348 [MYL12] (dephosphorylation)
102189950 [GNAQ] -> PLCB2 group (PLCB2, PLCB4, PLCB1, PLCB3)
PLCB2 group -> D-myo-Inositol 1,4,5-trisphosphate; Diacylglycerol
D-myo-Inositol 1,4,5-trisphosphate -> ITPR1/ITPR2/ITPR3
Diacylglycerol -> PRKCZ/PRKCI; RASGRP1/RASGRP2
RASGRP1/RASGRP2 -> RAP1A/RAP1B
RASGRP1/RASGRP2 -> PLA2G4A group (PLA2G4A, PLA2G4E, PLA2G4D, PLA2G4F, 102175216 [PLA2G4]) (indirect effect)
RAP1A/RAP1B -> APBB1IP
APBB1IP -> TLN2/TLN1
TLN2/TLN1 -> ITGA2B/ITGB3
ITGA2B/ITGB3 -> GNA13
ITGA2B/ITGB3 --- FGA/FGB/FGG
GNA13 -> SRC
SRC -> ARHGAP35 (phosphorylation)
SRC -> 102184859 [FCGR2A]
ARHGAP35 -| RHOA
102184859 [FCGR2A] -> SYK
SYK -> PLCG2
PLCG2 -> D-myo-Inositol 1,4,5-trisphosphate; Diacylglycerol
PLA2G4A group -> Arachidonate
PRKCZ/PRKCI -> RAP1A/RAP1B
F2 -> F2R/F2RL3
F2R/F2RL3 -> GNA13; 102189950 [GNAQ]
ATP -> P2RX1
STIM1 -> ORAI1 (indirect effect)
ADP -> P2RX1; P2RY1; P2RY12
P2RY1 -> 102189950 [GNAQ]
P2RY12 -> GNAI2/GNAI1/GNAI3
GNAI2/GNAI1/GNAI3 -> PIK3CG/PIK3R6/PIK3R5
GNAI2/GNAI1/GNAI3 -| ADCY1 group (ADCY1, ADCY2, ADCY3, ADCY4, ADCY5, ADCY6, ADCY7, ADCY8, ADCY9)
ADCY1 group -> 3',5'-Cyclic AMP
3',5'-Cyclic AMP -| ITPR1/ITPR2/ITPR3
3',5'-Cyclic AMP -> PRKACB/PRKACA
PRKACB/PRKACA -> VASP (phosphorylation)
VASP -> ACTG1/ACTB
ACTG1/ACTB -> ITGA2B/ITGB3
Calcium cation -> MYLK4 group (MYLK4, MYLK3, MYLK2, MYLK); RASGRP1/RASGRP2
MYLK4 group -> 102174891 [MYL12]/102175348 [MYL12] (phosphorylation)
FERMT3 -> ITGA2B/ITGB3
COL1A1 group (COL1A1, COL1A2, COL3A1, 108634775 [COL1A]) -> GP6; ITGA2/ITGB1
GP6 --- LYN; FYN; FCER1G
FCER1G --- SYK
FCER1G -> PIK3CA group (PIK3CA, PIK3CD, PIK3CB, PIK3R2, PIK3R3, PIK3R1)
PIK3CA group -> the complex of LCP2 + BTK + PLCG2; AKT1/AKT3/AKT2 (indirect effect)
AKT1/AKT3/AKT2 -> NOS3 (phosphorylation)
NOS3 -> Nitric oxide
Nitric oxide -> GUCY1A1 group (GUCY1A1, GUCY1A2, GUCY1B1, 102182418 [GUCY1B])
GUCY1A1 group -> 3',5'-Cyclic GMP
3',5'-Cyclic GMP -> PRKG1/PRKG2
PRKG1/PRKG2 -> MAPK13 group (MAPK13, MAPK12, MAPK11, MAPK14)
MAPK13 group -> MAPK1/MAPK3
MAPK1/MAPK3 -> PLA2G4A group (indirect effect)
FYN -> FCER1G (phosphorylation)
LYN -> FCER1G (phosphorylation)
ITGA2/ITGB1 -> PIK3CA group
Prostaglandin I2 -> PTGIR
PTGIR -> 102188874 [GNAS]/108633189 [GNAS]
102188874 [GNAS]/108633189 [GNAS] -> ADCY1 group
Phosphatidylinositol-3,4,5-trisphosphate -> RASGRP1/RASGRP2; AKT1/AKT3/AKT2
ADAMTS13 -| VWF
VWF -> the complex of GP1BA + GP1BB + GP9 + GP5
the complex of GP1BA + GP1BB + GP9 + GP5 --- LYN
the complex of GP1BA + GP1BB + GP9 + GP5 -> PIK3CA group
PTGS1 -> Prostaglandin H2; Prostaglandin G2
TBXAS1 -> Thromboxane A2

Genes
PTGS1 (102170328): prostaglandin G/H synthase 1 [K00509; EC 1.14.99.1]
MYLK4 (102181454): myosin light chain kinase family member 4 isoform X1 [K00907; EC 2.7.11.18]
MYLK3 (102181980): myosin light chain kinase 3 isoform X1 [K00907; EC 2.7.11.18]
MYLK2 (102182147): myosin light chain kinase 2, skeletal/cardiac muscle [K00907; EC 2.7.11.18]
MYLK (102190641): LOW QUALITY PROTEIN: myosin light chain kinase, smooth muscle [K00907; EC 2.7.11.18]
PIK3CA (102168391): phosphatidylinositol 4,5-bisphosphate 3-kinase catalytic subunit alpha isoform [K00922; EC 2.7.1.153]
PIK3CD (102177551): phosphatidylinositol 4,5-bisphosphate 3-kinase catalytic subunit delta isoform isoform X1 [K00922; EC 2.7.1.153]
PIK3CB (102185042): phosphatidylinositol 4,5-bisphosphate 3-kinase catalytic subunit beta isoform [K00922; EC 2.7.1.153]
F2 (102185018): prothrombin [K01313; EC 3.4.21.5]
TBXAS1 (102178240): thromboxane-A synthase isoform X1 [K01832; EC 5.3.99.5]
PIK3R2 (102170135): phosphatidylinositol 3-kinase regulatory subunit beta isoform X1 [K02649]
PIK3R3 (102179343): phosphatidylinositol 3-kinase regulatory subunit gamma [K02649]
PIK3R1 (102188710): phosphatidylinositol 3-kinase regulatory subunit alpha isoform X1 [K02649]
VWF (102191119): von Willebrand factor [K03900]
FGA (102184647): fibrinogen alpha chain [K03903]
FGB (102184929): fibrinogen beta chain [K03904]
FGG (102184178): fibrinogen gamma chain [K03905]
F2R (102187491): proteinase-activated receptor 1 isoform X1 [K03914]
F2RL3 (106502258): coagulation factor II (thrombin) receptor-like 3 [K04236]
PTGIR (102169991): prostacyclin receptor [K04263]
TBXA2R (102177975): thromboxane A2 receptor [K04264]
P2RY1 (102186247): P2Y purinoceptor 1 [K04270]
P2RY12 (102191739): P2Y purinoceptor 12 [K04298]
PRKACB (102168790): cAMP-dependent protein kinase catalytic subunit beta isoform X1 [K04345; EC 2.7.11.11]
PRKACA (102173379): cAMP-dependent protein kinase catalytic subunit alpha [K04345; EC 2.7.11.11]
RASGRP1 (102173007): RAS guanyl-releasing protein 1 [K04350]
RAP1A (102176930): ras-related protein Rap-1A [K04353]
MAPK1 (102186040): mitogen-activated protein kinase 1 [K04371; EC 2.7.11.24]
MAPK3 (102188824): mitogen-activated protein kinase 3 [K04371; EC 2.7.11.24]
MAPK13 (100860996): mitogen-activated protein kinase 13 [K04441; EC 2.7.11.24]
MAPK12 (102180926): mitogen-activated protein kinase 12 isoform X1 [K04441; EC 2.7.11.24]
MAPK11 (102184510): mitogen-activated protein kinase 11 isoform X1 [K04441; EC 2.7.11.24]
MAPK14 (102189174): mitogen-activated protein kinase 14 isoform X1 [K04441; EC 2.7.11.24]
AKT1 (100860904): RAC-alpha serine/threonine-protein kinase [K04456; EC 2.7.11.1]
AKT3 (102174051): RAC-gamma serine/threonine-protein kinase isoform X1 [K04456; EC 2.7.11.1]
AKT2 (102187521): RAC-beta serine/threonine-protein kinase [K04456; EC 2.7.11.1]
RHOA (102181169): transforming protein RhoA [K04513]
ROCK1 (102171022): rho-associated protein kinase 1 [K04514; EC 2.7.11.39]
GNAI2 (100860765): guanine nucleotide-binding protein G(i) subunit alpha-2 [K04630]
GNAI1 (102185804): guanine nucleotide-binding protein G(i) subunit alpha-1 [K04630]
GNAI3 (108635583): guanine nucleotide-binding protein G(k) subunit alpha [K04630]
102188874: guanine nucleotide-binding protein G(s) subunit alpha [K04632]
108633189: guanine nucleotide-binding protein G(s) subunit alpha [K04632]
102189950: guanine nucleotide-binding protein G(q) subunit alpha [K04634]
GNA13 (102170818): guanine nucleotide-binding protein subunit alpha-13 [K04639]
ITPR1 (102188092): inositol 1,4,5-trisphosphate receptor type 1 isoform X1 [K04958]
ITPR2 (102170858): inositol 1,4,5-trisphosphate receptor type 2 [K04959]
ITPR3 (102184768): inositol 1,4,5-trisphosphate receptor type 3 [K04960]
P2RX1 (102180347): P2X purinoceptor 1 [K05215]
ACTG1 (100860883): actin, cytoplasmic 2 [K05692]
ACTB (102179831): actin, cytoplasmic 1 [K05692]
FYN (102179673): tyrosine-protein kinase Fyn isoform X1 [K05703; EC 2.7.10.2]
SRC (102182890): proto-oncogene tyrosine-protein kinase Src isoform X1 [K05704; EC 2.7.10.2]
ITGB1 (102178060): integrin beta-1 precursor [K05719]
ARHGAP35 (102177274): rho GTPase-activating protein 35 [K05732]
LYN (102184639): tyrosine-protein kinase Lyn isoform X1 [K05854; EC 2.7.10.2]
SYK (102174120): tyrosine-protein kinase SYK isoform X1 [K05855; EC 2.7.10.2]
PLCB2 (102169966): 1-phosphatidylinositol 4,5-bisphosphate phosphodiesterase beta-2 isoform X1 [K05858; EC 3.1.4.11]
PLCB4 (102180505): 1-phosphatidylinositol 4,5-bisphosphate phosphodiesterase beta-4 isoform X1 [K05858; EC 3.1.4.11]
PLCB1 (102188148): 1-phosphatidylinositol 4,5-bisphosphate phosphodiesterase beta-1 isoform X1 [K05858; EC 3.1.4.11]
PLCB3 (102189653): 1-phosphatidylinositol 4,5-bisphosphate phosphodiesterase beta-3 [K05858; EC 3.1.4.11]
PLCG2 (102180337): 1-phosphatidylinositol 4,5-bisphosphate phosphodiesterase gamma-2 [K05859; EC 3.1.4.11]
PRKCI (102179047): protein kinase C iota type [K06069; EC 2.7.11.13]
COL1A1 (100860828): collagen alpha-1(I) chain isoform X1 [K06236]
COL1A2 (100860940): collagen alpha-2(I) chain [K06236]
108634775: collagen type I alpha [K06236]
GP5 (102170822): platelet glycoprotein V [K06260]
GP1BA (102175890): platelet glycoprotein Ib alpha chain isoform X1 [K06261]
GP1BB (108634708): platelet glycoprotein Ib beta chain [K06262]
GP9 (108633363): platelet glycoprotein IX [K06263]
GP6 (102188249): platelet glycoprotein VI [K06264]
PPP1CB (102170985): serine/threonine-protein phosphatase PP1-beta catalytic subunit [K06269; EC 3.1.3.16]
PPP1CC (102181064): serine/threonine-protein phosphatase PP1-gamma catalytic subunit [K06269; EC 3.1.3.16]
PPP1CA (102181571): serine/threonine-protein phosphatase PP1-alpha catalytic subunit [K06269; EC 3.1.3.16]
PPP1R12A (102183294): protein phosphatase 1 regulatory subunit 12A isoform X1 [K06270]
TLN2 (102175583): talin-2 isoform X1 [K06271]
TLN1 (102179669): talin-1 isoform X1 [K06271]
VASP (102189153): vasodilator-stimulated phosphoprotein isoform X1 [K06274]
102184859: low affinity immunoglobulin gamma Fc region receptor II isoform X1 [K06472]
ITGA2B (102183451): integrin alpha-IIb isoform X1 [K06476]
ITGA2 (102172198): integrin alpha-2 [K06481]
ITGB3 (102169417): integrin beta-3 [K06493]
LCP2 (102184554): lymphocyte cytosolic protein 2 [K07361]
BTK (102176204): tyrosine-protein kinase BTK [K07370; EC 2.7.10.2]
PRKG1 (102182753): cGMP-dependent protein kinase 1 isoform X2 [K07376; EC 2.7.11.12]
ARHGEF12 (102179302): rho guanine nucleotide exchange factor 12 isoform X1 [K07532]
RAP1B (102174543): ras-related protein Rap-1b [K07836]
FCER1G (102191004): high affinity immunoglobulin epsilon receptor subunit gamma [K07983]
ADCY1 (102180724): adenylate cyclase type 1 isoform X1 [K08041; EC 4.6.1.1]
ADCY2 (102171922): adenylate cyclase type 2 [K08042; EC 4.6.1.1]
ADCY3 (102169019): adenylate cyclase type 3 [K08043; EC 4.6.1.1]
ADCY4 (102185469): adenylate cyclase type 4 isoform X1 [K08044; EC 4.6.1.1]
ADCY5 (102189798): adenylate cyclase type 5 [K08045; EC 4.6.1.1]
ADCY6 (102169557): adenylate cyclase type 6 [K08046; EC 4.6.1.1]
ADCY7 (102185858): adenylate cyclase type 7 isoform X1 [K08047; EC 4.6.1.1]
ADCY8 (102184919): adenylate cyclase type 8 isoform X1 [K08048; EC 4.6.1.1]
ADCY9 (102188104): adenylate cyclase type 9 [K08049; EC 4.6.1.1]
SNAP23 (102191619): synaptosomal-associated protein 23 isoform X2 [K08508]
108636029: synaptosomal-associated protein 23 [K08508]
VAMP8 (102169766): vesicle-associated membrane protein 8 [K08512]
ADAMTS13 (102174580): A disintegrin and metalloproteinase with thrombospondin motifs 13 [K08627; EC 3.4.24.87]
GUCY1A1 (102169692): guanylate cyclase soluble subunit alpha-3 [K12318; EC 4.6.1.2]
GUCY1A2 (102184168): guanylate cyclase soluble subunit alpha-2 [K12318; EC 4.6.1.2]
GUCY1B1 (102169406): guanylate cyclase soluble subunit beta-1 [K12319; EC 4.6.1.2]
102182418: LOW QUALITY PROTEIN: guanylate cyclase soluble subunit beta-2 [K12319; EC 4.6.1.2]
ARHGEF1 (102180150): rho guanine nucleotide exchange factor 1 isoform X1 [K12330]
RASGRP2 (102168515): RAS guanyl-releasing protein 2 isoform X1 [K12361]
102174891: myosin regulatory light polypeptide 9 isoform X2 [K12757]
102175348: myosin regulatory light chain 12B [K12757]
NOS3 (102185338): nitric oxide synthase, endothelial [K13242; EC 1.14.13.39]
ORAI1 (102171809): calcium release-activated calcium channel protein 1 [K16056]
STIM1 (102189695): stromal interaction molecule 1 isoform X1 [K16059]
102175216: cytosolic phospholipase A2 beta isoform X1 [K16342; EC 3.1.1.4]
PLA2G4A (102178930): cytosolic phospholipase A2 isoform X1 [K16342; EC 3.1.1.4]
PLA2G4E (102187595): cytosolic phospholipase A2 epsilon isoform X1 [K16342; EC 3.1.1.4]
PLA2G4D (102187867): cytosolic phospholipase A2 delta [K16342; EC 3.1.1.4]
PLA2G4F (102188141): cytosolic phospholipase A2 zeta isoform X1 [K16342; EC 3.1.1.4]
FERMT3 (102188831): fermitin family homolog 3 [K17084]
ROCK2 (102181692): rho-associated protein kinase 2 isoform X1 [K17388; EC 2.7.11.39]
APBB1IP (102174487): amyloid beta A4 precursor protein-binding family B member 1-interacting protein [K17704]
PRKCZ (102186420): protein kinase C zeta type isoform X1 [K18952; EC 2.7.11.13]
PRKG2 (102172135): cGMP-dependent protein kinase 2 [K19477; EC 2.7.11.12]
COL3A1 (100860938): collagen alpha-1(III) chain [K19720]
PIK3CG (102173256): phosphatidylinositol 4,5-bisphosphate 3-kinase catalytic subunit gamma isoform [K21289; EC 2.7.1.153]
PIK3R6 (102172481): phosphoinositide 3-kinase regulatory subunit 6 isoform X1 [K21290]
PIK3R5 (102172758): phosphoinositide 3-kinase regulatory subunit 5 isoform X1 [K21290]
